One subsystem of EMBL GEMs Sphingobium japonicum UT26S, a genome-scale metabolic model of Sphingobium japonicum UT26S: 114 reactions and 40 genes.
The model file names no subsystems; reactions are grouped by the subsystem or pathway that their identifiers have in BiGG, VMH, KEGG or MetaCyc, so a group may be only a fragment of its pathway.

1. 3-oxoacyl-[acyl-carrier-protein] reductase (n-C4:0), EC 1.1.1.100
   Acetoacetyl-ACP + H+ + NADPH ⇌ (3R)-3-Hydroxyacyl-[acyl-carrier protein] + NADP+  (cytosol)
   Genes: phbB [WP_007687090_1] or SJA_RS01815 [WP_013039001_1] or fabG [WP_013039950_1] or SJA_RS18525 [WP_013053946_1] or SJA_RS18665 [WP_013053976_1]

2. 3-hydroxyacyl-[acyl-carrier-protein] dehydratase (n-C4:0), EC 4.2.1.58
   (3R)-3-Hydroxyacyl-[acyl-carrier protein] → But-2-enoyl-[acyl-carrier protein] + H2O  (cytosol)
   Genes: fabZ [WP_013040626_1]

3. Enoyl-[acyl-carrier-protein] reductase (NADH) (n-C4:0), EC 2.3.1.-
   But-2-enoyl-[acyl-carrier protein] + H+ + NADH → Butyryl-ACP (n-C4:0ACP) + NAD+  (cytosol)
   Genes: SJA_RS19175 [WP_013054063_1] or fabI [WP_041385610_1]

4. 3-oxoacyl-[acyl-carrier-protein] synthase (n-C6:0), EC 2.3.1.86
   Butyryl-ACP (n-C4:0ACP) + H+ + Malonyl-[acyl-carrier protein] → 3-Oxohexanoyl-[acyl-carrier protein] + Acyl carrier protein + CO2  (cytosol)
   Genes: fabF [WP_013039951_1] or SJA_RS15285 [WP_013041328_1]

5. 3-oxoacyl-[acyl-carrier-protein] reductase (n-C6:0), EC 2.3.1.86
   3-Oxohexanoyl-[acyl-carrier protein] + H+ + NADPH ⇌ (R)-3-Hydroxyhexanoyl-[acyl-carrier protein] + NADP+  (cytosol)
   Genes: phbB [WP_007687090_1] or SJA_RS01815 [WP_013039001_1] or fabG [WP_013039950_1] or SJA_RS18525 [WP_013053946_1] or SJA_RS18665 [WP_013053976_1]

6. 3-hydroxyacyl-[acyl-carrier-protein] dehydratase (n-C6:0), EC 4.2.1.59
   (R)-3-Hydroxyhexanoyl-[acyl-carrier protein] → H2O + Trans-Hex-2-enoyl-[acyl-carrier protein]  (cytosol)
   Genes: fabZ [WP_013040626_1]

7. Enoyl-[acyl-carrier-protein] reductase (NADH) (n-C6:0), EC 2.3.1.-
   H+ + NADH + Trans-Hex-2-enoyl-[acyl-carrier protein] → Hexanoyl-ACP (n-C6:0ACP) + NAD+  (cytosol)
   Genes: SJA_RS19175 [WP_013054063_1] or fabI [WP_041385610_1]

8. 3-oxoacyl-[acyl-carrier-protein] synthase (n-C8:0), EC 2.3.1.86
   H+ + Hexanoyl-ACP (n-C6:0ACP) + Malonyl-[acyl-carrier protein] → 3-Oxooctanoyl-[acyl-carrier protein] + Acyl carrier protein + CO2  (cytosol)
   Genes: fabF [WP_013039951_1] or SJA_RS15285 [WP_013041328_1]

9. 3-oxoacyl-[acyl-carrier-protein] reductase (n-C8:0), EC 2.3.1.86
   3-Oxooctanoyl-[acyl-carrier protein] + H+ + NADPH ⇌ (R)-3-Hydroxyoctanoyl-[acyl-carrier protein] + NADP+  (cytosol)
   Genes: phbB [WP_007687090_1] or SJA_RS01815 [WP_013039001_1] or fabG [WP_013039950_1] or SJA_RS18525 [WP_013053946_1] or SJA_RS18665 [WP_013053976_1]

10. 3-hydroxyacyl-[acyl-carrier-protein] dehydratase (n-C8:0), EC 4.2.1.59
   (R)-3-Hydroxyoctanoyl-[acyl-carrier protein] → H2O + Trans-Oct-2-enoyl-[acyl-carrier protein]  (cytosol)
   Genes: fabZ [WP_013040626_1]

11. Enoyl-[acyl-carrier-protein] reductase (NADH) (n-C8:0), EC 2.3.1.-
   H+ + NADH + Trans-Oct-2-enoyl-[acyl-carrier protein] → NAD+ + Octanoyl-ACP (n-C8:0ACP)  (cytosol)
   Genes: SJA_RS19175 [WP_013054063_1] or fabI [WP_041385610_1]

12. 3-oxoacyl-[acyl-carrier-protein] synthase (n-C10:0), EC 2.3.1.86
   H+ + Malonyl-[acyl-carrier protein] + Octanoyl-ACP (n-C8:0ACP) → 3-Oxodecanoyl-[acyl-carrier protein] + Acyl carrier protein + CO2  (cytosol)
   Genes: fabF [WP_013039951_1] or SJA_RS15285 [WP_013041328_1]

13. 3-oxoacyl-[acyl-carrier-protein] reductase (n-C10:0), EC 2.3.1.86
   3-Oxodecanoyl-[acyl-carrier protein] + H+ + NADPH ⇌ (R)-3-Hydroxydecanoyl-[acyl-carrier protein] + NADP+  (cytosol)
   Genes: phbB [WP_007687090_1] or SJA_RS01815 [WP_013039001_1] or fabG [WP_013039950_1] or SJA_RS18525 [WP_013053946_1] or SJA_RS18665 [WP_013053976_1]

14. 3-hydroxyacyl-[acyl-carrier-protein] dehydratase (n-C10:0), EC 4.2.1.59
   (R)-3-Hydroxydecanoyl-[acyl-carrier protein] → H2O + Trans-Dec-2-enoyl-[acyl-carrier protein]  (cytosol)
   Genes: fabZ [WP_013040626_1]

15. Enoyl-[acyl-carrier-protein] reductase (NADH) (n-C10:0), EC 2.3.1.-
   H+ + NADH + Trans-Dec-2-enoyl-[acyl-carrier protein] → Decanoyl-ACP (n-C10:0ACP) + NAD+  (cytosol)
   Genes: SJA_RS19175 [WP_013054063_1] or fabI [WP_041385610_1]

16. 3-oxoacyl-[acyl-carrier-protein] synthase (n-C12:0), EC 2.3.1.86
   Decanoyl-ACP (n-C10:0ACP) + H+ + Malonyl-[acyl-carrier protein] → 3-Oxododecanoyl-[acyl-carrier protein] + Acyl carrier protein + CO2  (cytosol)
   Genes: fabF [WP_013039951_1] or SJA_RS15285 [WP_013041328_1]

17. 3-oxoacyl-[acyl-carrier-protein] reductase (n-C12:0), EC 2.3.1.86
   3-Oxododecanoyl-[acyl-carrier protein] + H+ + NADPH ⇌ (R)-3-Hydroxydodecanoyl-[acyl-carrier protein] + NADP+  (cytosol)
   Genes: phbB [WP_007687090_1] or SJA_RS01815 [WP_013039001_1] or fabG [WP_013039950_1] or SJA_RS18525 [WP_013053946_1] or SJA_RS18665 [WP_013053976_1]

18. 3-hydroxyacyl-[acyl-carrier-protein] dehydratase (n-C12:0), EC 4.2.1.59
   (R)-3-Hydroxydodecanoyl-[acyl-carrier protein] → H2O + Trans-Dodec-2-enoyl-[acyl-carrier protein]  (cytosol)
   Genes: fabZ [WP_013040626_1]

19. Enoyl-[acyl-carrier-protein] reductase (NADH) (n-C12:0), EC 2.3.1.-
   H+ + NADH + Trans-Dodec-2-enoyl-[acyl-carrier protein] → Dodecanoyl-ACP (n-C12:0ACP) + NAD+  (cytosol)
   Genes: SJA_RS19175 [WP_013054063_1] or fabI [WP_041385610_1]

20. 3-oxoacyl-[acyl-carrier-protein] synthase (n-C14:0), EC 2.3.1.86
   Dodecanoyl-ACP (n-C12:0ACP) + H+ + Malonyl-[acyl-carrier protein] → 3-Oxotetradecanoyl-[acyl-carrier protein] + Acyl carrier protein + CO2  (cytosol)
   Genes: fabF [WP_013039951_1] or SJA_RS15285 [WP_013041328_1]

21. 3-oxoacyl-[acyl-carrier-protein] reductase (n-C14:0), EC 2.3.1.86
   3-Oxotetradecanoyl-[acyl-carrier protein] + H+ + NADPH ⇌ (R)-3-Hydroxytetradecanoyl-[acyl-carrier protein] + NADP+  (cytosol)
   Genes: phbB [WP_007687090_1] or SJA_RS01815 [WP_013039001_1] or fabG [WP_013039950_1] or SJA_RS18525 [WP_013053946_1] or SJA_RS18665 [WP_013053976_1]

22. 3-hydroxyacyl-[acyl-carrier-protein] dehydratase (n-C14:0), EC 4.2.1.59
   (R)-3-Hydroxytetradecanoyl-[acyl-carrier protein] → H2O + Trans-Tetradec-2-enoyl-[acyl-carrier protein]  (cytosol)
   Genes: fabZ [WP_013040626_1]

23. Enoyl-[acyl-carrier-protein] reductase (NADH) (n-C14:0), EC 2.3.1.-
   H+ + NADH + Trans-Tetradec-2-enoyl-[acyl-carrier protein] → Myristoyl-ACP (n-C14:0ACP) + NAD+  (cytosol)
   Genes: SJA_RS19175 [WP_013054063_1] or fabI [WP_041385610_1]

24. 3-oxoacyl-[acyl-carrier-protein] synthase (n-C16:0), EC 2.3.1.86
   H+ + Malonyl-[acyl-carrier protein] + Myristoyl-ACP (n-C14:0ACP) → 3-Oxohexadecanoyl-[acyl-carrier protein] + Acyl carrier protein + CO2  (cytosol)
   Genes: fabF [WP_013039951_1] or SJA_RS15285 [WP_013041328_1]

25. 3-oxoacyl-[acyl-carrier-protein] reductase (n-C16:0), EC 2.3.1.86
   3-Oxohexadecanoyl-[acyl-carrier protein] + H+ + NADPH ⇌ R-3-hydroxypalmitoyl-[acyl-carrier protein] + NADP+  (cytosol)
   Genes: phbB [WP_007687090_1] or SJA_RS01815 [WP_013039001_1] or fabG [WP_013039950_1] or SJA_RS18525 [WP_013053946_1] or SJA_RS18665 [WP_013053976_1]

26. 3-hydroxyacyl-[acyl-carrier-protein] dehydratase (n-C16:0), EC 4.2.1.59
   R-3-hydroxypalmitoyl-[acyl-carrier protein] → H2O + Trans-Hexadec-2-enoyl-[acyl-carrier protein]  (cytosol)
   Genes: fabZ [WP_013040626_1]

27. Enoyl-[acyl-carrier-protein] reductase (NADH) (n-C16:0), EC 1.3.1.9
   H+ + NADH + Trans-Hexadec-2-enoyl-[acyl-carrier protein] → NAD+ + Palmitoyl-ACP (n-C16:0ACP)  (cytosol)
   Genes: SJA_RS19175 [WP_013054063_1] or fabI [WP_041385610_1]

28. 3-oxoacyl-[acyl-carrier-protein] synthase (n-C18:0), EC 2.3.1.41
   H+ + Malonyl-[acyl-carrier protein] + Palmitoyl-ACP (n-C16:0ACP) → 3-Oxooctadecanoyl-[acyl-carrier protein] + Acyl carrier protein + CO2  (cytosol)
   Genes: fabF [WP_013039951_1] or SJA_RS15285 [WP_013041328_1]

29. 3-oxoacyl-[acyl-carrier-protein] reductase (n-C18:0), EC 1.1.1.100
   3-Oxooctadecanoyl-[acyl-carrier protein] + H+ + NADPH ⇌ (R)-3-Hydroxyoctadecanoyl-[acyl-carrier protein] + NADP+  (cytosol)
   Genes: phbB [WP_007687090_1] or SJA_RS01815 [WP_013039001_1] or fabG [WP_013039950_1] or SJA_RS18525 [WP_013053946_1] or SJA_RS18665 [WP_013053976_1]

30. 3-hydroxyacyl-[acyl-carrier-protein] dehydratase (n-C18:0), EC 4.2.1.61
   (R)-3-Hydroxyoctadecanoyl-[acyl-carrier protein] → H2O + Trans-octadec-2-enoyl-[acyl-carrier protein]  (cytosol)
   Genes: fabZ [WP_013040626_1]

31. Enoyl-[acyl-carrier-protein] reductase (NADH) (n-C18:0), EC 1.3.1.9
   H+ + NADH + Trans-octadec-2-enoyl-[acyl-carrier protein] → NAD+ + Octadecanoyl-ACP (n-C18:0ACP)  (cytosol)
   Genes: SJA_RS19175 [WP_013054063_1] or fabI [WP_041385610_1]

32. Enoyl-[acyl-carrier-protein] reductase (NADPH) (n-C18:0), EC 1.3.1.10
   H+ + NADPH + Trans-octadec-2-enoyl-[acyl-carrier protein] → NADP+ + Octadecanoyl-ACP (n-C18:0ACP)  (cytosol)
   Genes: fabI [WP_041385610_1]

33. Acyl-[acyl-carrier-protein] synthetase (n-C14:0), EC 6.2.1.20
   Acyl carrier protein + ATP + Tetradecanoate (n-C14:0) → AMP + Myristoyl-ACP (n-C14:0ACP) + Diphosphate  (cytosol)
   Genes: SJA_RS10790 [WP_013040529_1] or SJA_RS01590 [WP_020818696_1] or WP_049775192.1 or (SJA_RS07585 [WP_007689016_1] and WP_049775192.1)

34. Acyl-[acyl-carrier-protein] synthetase  (n-C14:1), EC 6.2.1.20
   Acyl carrier protein + ATP + Tetradecenoate (n-C14:1) → AMP + Diphosphate + Cis-tetradec-7-enoyl-[acyl-carrier protein] (n-C14:1)  (cytosol)
   Genes: SJA_RS10790 [WP_013040529_1] or SJA_RS01590 [WP_020818696_1] or WP_049775192.1 or (SJA_RS07585 [WP_007689016_1] and WP_049775192.1)

35. 3-oxoacyl-[acyl-carrier-protein] synthase (n-C16:1), EC 2.3.1.41
   H+ + Malonyl-[acyl-carrier protein] + Cis-tetradec-7-enoyl-[acyl-carrier protein] (n-C14:1) → 3-oxo-cis-palm-9-eoyl-[acyl-carrier protein] + Acyl carrier protein + CO2  (cytosol)
   Genes: fabF [WP_013039951_1] or SJA_RS15285 [WP_013041328_1]

36. 3-oxoacyl-[acyl-carrier-protein] reductase (n-C16:1), EC 1.1.1.100
   3-oxo-cis-palm-9-eoyl-[acyl-carrier protein] + H+ + NADPH → (R)-3-hydroxy-cis-palm-9-eoyl-[acyl-carrier protein] + NADP+  (cytosol)
   Genes: phbB [WP_007687090_1] or SJA_RS01815 [WP_013039001_1] or fabG [WP_013039950_1] or SJA_RS18525 [WP_013053946_1] or SJA_RS18665 [WP_013053976_1]

37. 3-hydroxyacyl-[acyl-carrier-protein] dehydratase (n-C16:1), EC 4.2.1.61
   (R)-3-hydroxy-cis-palm-9-eoyl-[acyl-carrier protein] → H2O + Trans-3-cis-9-palmitoleoyl-[acyl-carrier protein]  (cytosol)
   Genes: fabZ [WP_013040626_1]

38. Enoyl-[acyl-carrier-protein] reductase (NADH) (n-C16:1), EC 1.3.1.9
   H+ + NADH + Trans-3-cis-9-palmitoleoyl-[acyl-carrier protein] → Cis-hexadec-9-enoyl-[acyl-carrier protein] (n-C16:1) + NAD+  (cytosol)
   Genes: SJA_RS19175 [WP_013054063_1] or fabI [WP_041385610_1]

39. 3-oxoacyl-[acyl-carrier-protein] synthase (n-C18:1), EC 2.3.1.179
   H+ + Cis-hexadec-9-enoyl-[acyl-carrier protein] (n-C16:1) + Malonyl-[acyl-carrier protein] → 3-oxo-cis-vacc-11-enoyl-[acyl-carrier protein] + Acyl carrier protein + CO2  (cytosol)
   Genes: fabF [WP_013039951_1] or SJA_RS15285 [WP_013041328_1]

40. 3-oxoacyl-[acyl-carrier-protein] reductase (n-C18:1), EC 1.1.1.100
   3-oxo-cis-vacc-11-enoyl-[acyl-carrier protein] + H+ + NADPH → (R)-3-hydroxy-cis-vacc-11-enoyl-[acyl-carrier protein] + NADP+  (cytosol)
   Genes: phbB [WP_007687090_1] or SJA_RS01815 [WP_013039001_1] or fabG [WP_013039950_1] or SJA_RS18525 [WP_013053946_1] or SJA_RS18665 [WP_013053976_1]

41. 3-hydroxyacyl-[acyl-carrier-protein] dehydratase (n-C18:1), EC 4.2.1.61
   (R)-3-hydroxy-cis-vacc-11-enoyl-[acyl-carrier protein] → H2O + Trans-3-cis-11-vacceoyl-[acyl-carrier protein]  (cytosol)
   Genes: fabZ [WP_013040626_1]

42. Enoyl-[acyl-carrier-protein] reductase (NADH) (n-C18:1), EC 1.3.1.9
   H+ + NADH + Trans-3-cis-11-vacceoyl-[acyl-carrier protein] → NAD+ + Cis-octadec-11-enoyl-[acyl-carrier protein] (n-C18:1)  (cytosol)
   Genes: SJA_RS19175 [WP_013054063_1] or fabI [WP_041385610_1]

43. Enoyl-[acyl-carrier-protein] reductase (NADPH) (n-C18:1), EC 1.3.1.10
   H+ + NADPH + Trans-3-cis-11-vacceoyl-[acyl-carrier protein] → NADP+ + Cis-octadec-11-enoyl-[acyl-carrier protein] (n-C18:1)  (cytosol)
   Genes: fabI [WP_041385610_1]

44. Acyl-[acyl-carrier-protein] synthetase  (n-C16:0), EC 6.2.1.20
   Acyl carrier protein + ATP + Hexadecanoate (n-C16:0) → AMP + Palmitoyl-ACP (n-C16:0ACP) + Diphosphate  (cytosol)
   Genes: SJA_RS10790 [WP_013040529_1] or SJA_RS01590 [WP_020818696_1] or WP_049775192.1 or (SJA_RS07585 [WP_007689016_1] and WP_049775192.1)

45. Acyl-[acyl-carrier-protein] synthetase  (n-C16:1)
   Acyl carrier protein + ATP + Hexadecenoate (n-C16:1) → AMP + Cis-hexadec-9-enoyl-[acyl-carrier protein] (n-C16:1) + Diphosphate  (cytosol)
   Genes: SJA_RS10790 [WP_013040529_1] or SJA_RS01590 [WP_020818696_1] or WP_049775192.1 or (SJA_RS07585 [WP_007689016_1] and WP_049775192.1)

46. Acyl-[acyl-carrier-protein] synthetase  (n-C18:1)
   Acyl carrier protein + ATP + Octadecenoate (n-C18:1) → AMP + Cis-octadec-11-enoyl-[acyl-carrier protein] (n-C18:1) + Diphosphate  (cytosol)
   Genes: SJA_RS10790 [WP_013040529_1] or SJA_RS01590 [WP_020818696_1] or WP_049775192.1 or (SJA_RS07585 [WP_007689016_1] and WP_049775192.1)

47. Acyl-[acyl-carrier-protein] synthetase  (n-C18:0), EC 6.2.1.20
   Acyl carrier protein + ATP + Octadecanoate (n-C18:0) → AMP + Octadecanoyl-ACP (n-C18:0ACP) + Diphosphate  (cytosol)
   Genes: SJA_RS10790 [WP_013040529_1] or SJA_RS01590 [WP_020818696_1] or (SJA_RS07585 [WP_007689016_1] and WP_049775192.1)

48. Acyl-[acyl-carrier-protein] synthetase  (n-C12:0), EC 6.2.1.
   Acyl carrier protein + ATP + Dodecanoate (n-C12:0) → AMP + Dodecanoyl-ACP (n-C12:0ACP) + Diphosphate  (cytosol)
   Genes: SJA_RS10790 [WP_013040529_1] or SJA_RS01590 [WP_020818696_1] or (SJA_RS07585 [WP_007689016_1] and WP_049775192.1)

49. Acyl-[acyl-carrier-protein] synthetase  (n-C8:0), EC 6.2.1.
   Acyl carrier protein + ATP + Octanoate (n-C8:0) → AMP + Octanoyl-ACP (n-C8:0ACP) + Diphosphate  (cytosol)
   Genes: SJA_RS10790 [WP_013040529_1] or SJA_RS01590 [WP_020818696_1] or (SJA_RS07585 [WP_007689016_1] and WP_049775192.1)

50. Enoyl-[acyl-carrier-protein] reductase (NADPH) (n-C16:1), EC 1.3.1.10
   H+ + NADPH + Trans-3-cis-9-palmitoleoyl-[acyl-carrier protein] → Cis-hexadec-9-enoyl-[acyl-carrier protein] (n-C16:1) + NADP+  (cytosol)
   Genes: fabI [WP_041385610_1]

51. Enoyl-[acyl-carrier-protein] reductase (NADPH) (n-C16:0), EC 1.3.1.10
   H+ + NADPH + Trans-Hexadec-2-enoyl-[acyl-carrier protein] → NADP+ + Palmitoyl-ACP (n-C16:0ACP)  (cytosol)
   Genes: fabI [WP_041385610_1]

52. Enoyl-[acyl-carrier-protein] reductase (NADPH) (n-C14:0), EC 2.3.1.86
   H+ + NADPH + Trans-Tetradec-2-enoyl-[acyl-carrier protein] → Myristoyl-ACP (n-C14:0ACP) + NADP+  (cytosol)
   Genes: fabI [WP_041385610_1]

53. Enoyl-[acyl-carrier-protein] reductase (NADPH) (n-C12:0), EC 2.3.1.86
   H+ + NADPH + Trans-Dodec-2-enoyl-[acyl-carrier protein] → Dodecanoyl-ACP (n-C12:0ACP) + NADP+  (cytosol)
   Genes: fabI [WP_041385610_1]

54. Enoyl-[acyl-carrier-protein] reductase (NADPH) (n-C10:0), EC 2.3.1.86
   H+ + NADPH + Trans-Dec-2-enoyl-[acyl-carrier protein] → Decanoyl-ACP (n-C10:0ACP) + NADP+  (cytosol)
   Genes: fabI [WP_041385610_1]

55. Trans-2-decenoyl-ACP isomerase
   Trans-Dec-2-enoyl-[acyl-carrier protein] ⇌ Cis-dec-3-enoyl-[acyl-carrier protein] (n-C10:1)  (cytosol)
   Genes: fabZ [WP_013040626_1]

56. 3-oxoacyl-[acyl-carrier-protein] synthase (n-C12:1), EC 2.3.1.41
   Cis-dec-3-enoyl-[acyl-carrier protein] (n-C10:1) + H+ + Malonyl-[acyl-carrier protein] → 3-oxo-cis-dodec-5-enoyl-[acyl-carrier protein] + Acyl carrier protein + CO2  (cytosol)
   Genes: fabF [WP_013039951_1] or SJA_RS15285 [WP_013041328_1]

57. 3-oxoacyl-[acyl-carrier-protein] reductase (n-C12:1), EC 1.1.1.100
   3-oxo-cis-dodec-5-enoyl-[acyl-carrier protein] + H+ + NADPH → (R)-3-hydroxy-cis-dodec-5-enoyl-[acyl-carrier protein] + NADP+  (cytosol)
   Genes: phbB [WP_007687090_1] or SJA_RS01815 [WP_013039001_1] or fabG [WP_013039950_1] or SJA_RS18525 [WP_013053946_1] or SJA_RS18665 [WP_013053976_1]

58. 3-hydroxyacyl-[acyl-carrier-protein] dehydratase (n-C12:1), EC 4.2.1.61
   (R)-3-hydroxy-cis-dodec-5-enoyl-[acyl-carrier protein] → H2O + Trans-3-cis-5-dodecenoyl-[acyl-carrier protein]  (cytosol)
   Genes: fabZ [WP_013040626_1]

59. Enoyl-[acyl-carrier-protein] reductase (NADH) (n-C12:1), EC 1.3.1.9
   H+ + NADH + Trans-3-cis-5-dodecenoyl-[acyl-carrier protein] → Cis-dodec-5-enoyl-[acyl-carrier protein] (n-C12:1) + NAD+  (cytosol)
   Genes: SJA_RS19175 [WP_013054063_1] or fabI [WP_041385610_1]

60. 3-oxoacyl-[acyl-carrier-protein] synthase (n-C14:1), EC 2.3.1.41
   Cis-dodec-5-enoyl-[acyl-carrier protein] (n-C12:1) + H+ + Malonyl-[acyl-carrier protein] → 3-oxo-cis-myristol-7-eoyl-[acyl-carrier protein] + Acyl carrier protein + CO2  (cytosol)
   Genes: fabF [WP_013039951_1] or SJA_RS15285 [WP_013041328_1]

61. 3-oxoacyl-[acyl-carrier-protein] reductase (n-C14:1), EC 1.1.1.100
   3-oxo-cis-myristol-7-eoyl-[acyl-carrier protein] + H+ + NADPH → (R)-3-hydroxy-cis-myristol-7-eoyl-[acyl-carrier protein] + NADP+  (cytosol)
   Genes: phbB [WP_007687090_1] or SJA_RS01815 [WP_013039001_1] or fabG [WP_013039950_1] or SJA_RS18525 [WP_013053946_1] or SJA_RS18665 [WP_013053976_1]

62. 3-hydroxyacyl-[acyl-carrier-protein] dehydratase (n-C14:1), EC 4.2.1.61
   (R)-3-hydroxy-cis-myristol-7-eoyl-[acyl-carrier protein] → H2O + Trans-3-cis-7-myristoleoyl-[acyl-carrier protein]  (cytosol)
   Genes: fabZ [WP_013040626_1]

63. Enoyl-[acyl-carrier-protein] reductase (NADH) (n-C14:1), EC 1.3.1.9
   H+ + NADH + Trans-3-cis-7-myristoleoyl-[acyl-carrier protein] → NAD+ + Cis-tetradec-7-enoyl-[acyl-carrier protein] (n-C14:1)  (cytosol)
   Genes: SJA_RS19175 [WP_013054063_1] or fabI [WP_041385610_1]

64. Enoyl-[acyl-carrier-protein] reductase (NADPH) (n-C14:1), EC 1.3.1.10
   H+ + NADPH + Trans-3-cis-7-myristoleoyl-[acyl-carrier protein] → NADP+ + Cis-tetradec-7-enoyl-[acyl-carrier protein] (n-C14:1)  (cytosol)
   Genes: fabI [WP_041385610_1]

65. Enoyl-[acyl-carrier-protein] reductase (NADPH) (n-C12:1), EC 1.3.1.10
   H+ + NADPH + Trans-3-cis-5-dodecenoyl-[acyl-carrier protein] → Cis-dodec-5-enoyl-[acyl-carrier protein] (n-C12:1) + NADP+  (cytosol)
   Genes: fabI [WP_041385610_1]

66. Enoyl-[acyl-carrier-protein] reductase (NADPH) (n-C8:0), EC 2.3.1.86
   H+ + NADPH + Trans-Oct-2-enoyl-[acyl-carrier protein] → NADP+ + Octanoyl-ACP (n-C8:0ACP)  (cytosol)
   Genes: fabI [WP_041385610_1]

67. Enoyl-[acyl-carrier-protein] reductase (NADPH) (n-C6:0), EC 2.3.1.86
   H+ + NADPH + Trans-Hex-2-enoyl-[acyl-carrier protein] → Hexanoyl-ACP (n-C6:0ACP) + NADP+  (cytosol)
   Genes: fabI [WP_041385610_1]

68. Enoyl-[acyl-carrier-protein] reductase (NADPH) (n-C4:0), EC 2.3.1.86
   But-2-enoyl-[acyl-carrier protein] + H+ + NADPH → Butyryl-ACP (n-C4:0ACP) + NADP+  (cytosol)
   Genes: fabI [WP_041385610_1]

69. D-alanine-D-alanine ligase (reversible), EC 6.3.2.4
   2 D-Alanine + ATP ⇌ ADP + D-Alanyl-D-alanine + H+ + Phosphate  (cytosol)
   Genes: SJA_RS13250 [WP_013040945_1]

70. UDP-N-acetylmuramoyl-L-alanyl-D-glutamyl-meso-2,6-diaminopimeloyl-D-alanyl-D-alanine synthetase, EC 6.3.2.10
   D-Alanyl-D-alanine + ATP + UDP-N-acetylmuramoyl-L-alanyl-D-gamma-glutamyl-meso-2,6-diaminopimelate → ADP + H+ + Phosphate + UDP-N-acetylmuramoyl-L-alanyl-D-glutamyl-meso-2,6-diaminopimeloyl-D-alanyl-D-alanine  (cytosol)
   Genes: SJA_RS13290 [WP_013040951_1]

71. Phospho-N-acetylmuramoyl-pentapeptide-transferase (meso-2,6-diaminopimelate), EC 2.7.8.13
   Undecaprenyl phosphate + UDP-N-acetylmuramoyl-L-alanyl-D-glutamyl-meso-2,6-diaminopimeloyl-D-alanyl-D-alanine → Undecaprenyl-diphospho-N-acetylmuramoyl-L-alanyl-D-glutamyl-meso-2,6-diaminopimeloyl-D-alanyl-D-alanine + UMP  (cytosol)
   Genes: mraY [WP_007685584_1]

72. UDP-N-acetylglucosamine-N-acetylmuramyl-(pentapeptide)pyrophosphoryl-undecaprenol N-acetylglucosamine transferase, EC 2.4.1.227
   UDP-N-acetyl-D-glucosamine + Undecaprenyl-diphospho-N-acetylmuramoyl-L-alanyl-D-glutamyl-meso-2,6-diaminopimeloyl-D-alanyl-D-alanine → H+ + Undecaprenyl-diphospho-N-acetylmuramoyl-(N-acetylglucosamine)-L-ala-D-glu-meso-2,6-diaminopimeloyl-D-ala-D-ala + UDP  (cytosol)
   Genes: murG [WP_020821206_1]

73. Ethanolamine ammonia-lyase, EC 4.3.1.7
   Ethanolamine → Acetaldehyde + Ammonium  (cytosol)

74. Fatty-acid-CoA ligase (decanoate transport via vectoral Co-A coupling)
   ATP [cytosol] + CoA [cytosol] + Decanoate (n-C10:0) [periplasm] + H+ [periplasm] → AMP [cytosol] + Decanoyl-CoA (n-C10:0CoA) [cytosol] + H+ [cytosol] + Diphosphate [cytosol]
   Genes: SJA_RS08845 [WP_007686272_1] or SJA_RS00725 [WP_013038799_1] or SJA_RS06620 [WP_013039795_1]

75. Fatty-acid-CoA ligase (dodecanoate transport via vectoral Co-A coupling)
   ATP [cytosol] + CoA [cytosol] + Dodecanoate (n-C12:0) [periplasm] + H+ [periplasm] → AMP [cytosol] + Dodecanoyl-CoA (n-C12:0CoA) [cytosol] + H+ [cytosol] + Diphosphate [cytosol]
   Genes: SJA_RS08845 [WP_007686272_1] or SJA_RS00725 [WP_013038799_1] or SJA_RS06620 [WP_013039795_1]

76. Fatty-acid-CoA ligase (tetradecanoate transport via vectoral Co-A coupling)
   ATP [cytosol] + CoA [cytosol] + H+ [periplasm] + Tetradecanoate (n-C14:0) [periplasm] → AMP [cytosol] + H+ [cytosol] + Diphosphate [cytosol] + Tetradecanoyl-CoA (n-C14:0CoA) [cytosol]
   Genes: SJA_RS08845 [WP_007686272_1] or SJA_RS00725 [WP_013038799_1] or SJA_RS06620 [WP_013039795_1]

77. Fatty-acid-CoA thioesterase (tetradecanoate), EC 3.1.2.2
   H2O + Tetradecanoyl-CoA (n-C14:0CoA) → CoA + H+ + Tetradecanoate (n-C14:0)  (cytosol)
   Genes: SJA_RS09750 [WP_007685008_1]

78. Fatty-acid-CoA ligase (tetradecenoate transport via vectoral Co-A coupling)
   ATP [cytosol] + CoA [cytosol] + H+ [periplasm] + Tetradecenoate (n-C14:1) [periplasm] → AMP [cytosol] + H+ [cytosol] + Diphosphate [cytosol] + Tetradecenoyl-CoA (n-C14:1CoA) [cytosol]
   Genes: SJA_RS08845 [WP_007686272_1] or SJA_RS06620 [WP_013039795_1]

79. Fatty-acid-CoA ligase (hexadecanoate transport via vectoral Co-A coupling)
   ATP [cytosol] + CoA [cytosol] + H+ [periplasm] + Hexadecanoate (n-C16:0) [periplasm] → AMP [cytosol] + H+ [cytosol] + Palmitoyl-CoA (n-C16:0CoA) [cytosol] + Diphosphate [cytosol]
   Genes: SJA_RS08845 [WP_007686272_1] or SJA_RS00725 [WP_013038799_1] or SJA_RS06620 [WP_013039795_1]

80. Fatty-acid-CoA thioesterase (hexadecanoate), EC 3.1.2.22
   H2O + Palmitoyl-CoA (n-C16:0CoA) → CoA + H+ + Hexadecanoate (n-C16:0)  (cytosol)
   Genes: SJA_RS09750 [WP_007685008_1]

81. Fatty-acid-CoA ligase (hexadecenoate transport via vectoral Co-A coupling)
   ATP [cytosol] + CoA [cytosol] + H+ [periplasm] + Hexadecenoate (n-C16:1) [periplasm] → AMP [cytosol] + H+ [cytosol] + Hexadecenoyl-CoA (n-C16:1CoA) [cytosol] + Diphosphate [cytosol]
   Genes: SJA_RS08845 [WP_007686272_1] or SJA_RS06620 [WP_013039795_1]

82. Fatty-acid-CoA thioesterase (hexadecenoate)
   H2O + Hexadecenoyl-CoA (n-C16:1CoA) → CoA + H+ + Hexadecenoate (n-C16:1)  (cytosol)
   Genes: SJA_RS09750 [WP_007685008_1]

83. Fatty-acid-CoA ligase (octadecanoate transport via vectoral Co-A coupling)
   ATP [cytosol] + CoA [cytosol] + H+ [periplasm] + Octadecanoate (n-C18:0) [periplasm] → AMP [cytosol] + H+ [cytosol] + Diphosphate [cytosol] + Stearoyl-CoA (n-C18:0CoA) [cytosol]
   Genes: SJA_RS08845 [WP_007686272_1] or SJA_RS06620 [WP_013039795_1]

84. Fatty-acid-CoA ligase (octadecenoate transport via vectoral Co-A coupling)
   ATP [cytosol] + CoA [cytosol] + H+ [periplasm] + Octadecenoate (n-C18:1) [periplasm] → AMP [cytosol] + H+ [cytosol] + Octadecenoyl-CoA (n-C18:1CoA) [cytosol] + Diphosphate [cytosol]
   Genes: SJA_RS08845 [WP_007686272_1] or SJA_RS06620 [WP_013039795_1]

85. Fatty-acid-CoA ligase (hexanoate transport via vectoral Co-A coupling)
   ATP [cytosol] + CoA [cytosol] + H+ [periplasm] + Hexanoate (n-C6:0) [periplasm] → AMP [cytosol] + H+ [cytosol] + Hexanoyl-CoA (n-C6:0CoA) [cytosol] + Diphosphate [cytosol]
   Genes: SJA_RS08845 [WP_007686272_1] or SJA_RS00725 [WP_013038799_1] or SJA_RS06620 [WP_013039795_1]

86. Fatty-acid-CoA ligase (octanoate transport via vectoral Co-A coupling)
   ATP [cytosol] + CoA [cytosol] + H+ [periplasm] + Octanoate (n-C8:0) [periplasm] → AMP [cytosol] + H+ [cytosol] + Octanoyl-CoA (n-C8:0CoA) [cytosol] + Diphosphate [cytosol]
   Genes: SJA_RS08845 [WP_007686272_1] or SJA_RS00725 [WP_013038799_1] or SJA_RS06620 [WP_013039795_1]

87. Fatty-acid-CoA thioesterase (octanoate)
   H2O + Octanoyl-CoA (n-C8:0CoA) → CoA + H+ + Octanoate (n-C8:0)  (cytosol)

88. Glucosamine-1-phosphate N-acetyltransferase, EC 2.3.1.157
   Acetyl-CoA + D-Glucosamine 1-phosphate → N-Acetyl-D-glucosamine 1-phosphate + CoA + H+  (cytosol)
   Genes: SJA_RS11585 [WP_013040652_1] or WP_041385989.1

89. UDP-N-acetylglucosamine diphosphorylase, EC 2.7.7.23
   N-Acetyl-D-glucosamine 1-phosphate + H+ + UTP → Diphosphate + UDP-N-acetyl-D-glucosamine  (cytosol)
   Genes: SJA_RS11585 [WP_013040652_1] or WP_041385989.1

90. UDP-N-acetylglucosamine 1-carboxyvinyltransferase, EC 2.5.1.7
   Phosphoenolpyruvate + UDP-N-acetyl-D-glucosamine → Phosphate + UDP-N-acetyl-3-O-(1-carboxyvinyl)-D-glucosamine  (cytosol)
   Genes: murA [WP_007687655_1]

91. UDP-N-acetylenolpyruvoylglucosamine reductase, EC 1.3.1.98
   H+ + NADPH + UDP-N-acetyl-3-O-(1-carboxyvinyl)-D-glucosamine → NADP+ + UDP-N-acetylmuramate  (cytosol)
   Genes: murB [WP_013040946_1]

92. UDP-N-acetylmuramoyl-L-alanine synthetase, EC 6.3.2.8
   L-Alanine + ATP + UDP-N-acetylmuramate → ADP + H+ + Phosphate + UDP-N-acetylmuramoyl-L-alanine  (cytosol)
   Genes: murC [WP_013040948_1]

93. UDP-N-acetylmuramoyl-L-alanyl-D-glutamate synthetase, EC 6.3.2.9
   ATP + D-Glutamate + UDP-N-acetylmuramoyl-L-alanine → ADP + H+ + Phosphate + UDP-N-acetylmuramoyl-L-alanyl-D-glutamate  (cytosol)
   Genes: murD [WP_041386041_1]

94. UDP-N-acetylmuramoyl-L-alanyl-D-glutamyl-meso-2,6-diaminopimelate synthetase, EC 6.3.2.13
   Meso-2,6-Diaminoheptanedioate + ATP + UDP-N-acetylmuramoyl-L-alanyl-D-glutamate → ADP + H+ + Phosphate + UDP-N-acetylmuramoyl-L-alanyl-D-gamma-glutamyl-meso-2,6-diaminopimelate  (cytosol)
   Genes: SJA_RS13295 [WP_013040952_1]

95. Alpha-D-glucose cytidylyltransferase, EC 2.7.7.33
   CTP + D-Glucose 1-phosphate + H+ ⇌ Diphosphate + CDP-glucose  (cytosol)

96. CDP glucose 4 6 dehydratase, EC 4.2.1.45
   CDP-glucose → H2O + CDP-4-dehydro-6-deoxy-D-glucose  (cytosol)

97. CDP 4 dehydro 6 deoxyglucose reductase
   H+ + NADH + CDP-4-dehydro-6-deoxy-D-glucose → H2O + NAD+ + CDP-4-dehydro-3-6-dideoxy-D-glucose  (cytosol)

98. CDP abequose synthase
   H+ + NADH + CDP-4-dehydro-3-6-dideoxy-D-glucose → NAD+ + CDP-abequose  (cytosol)

99. Abequosyl transferase
   CDP-abequose + Undecaprenyl diphosphate galactose-rhamnose-mannose → CDP + H+ + Undecaprenyl diphosphate galactose-rhamnose-mannose-abequose  (cytosol)

100. O-antigen Acetyl-Transferase
   Acetyl-CoA + Undecaprenyl diphosphate galactose-rhamnose-mannose-abequose → CoA + Undecaprenyl diphosphate galactose-rhamnose-mannose-abequose-acetyl  (cytosol)

101. Glucose-1-phosphate thymidylyltransferase, EC 2.7.7.24
   DTTP + D-Glucose 1-phosphate + H+ → DTDPglucose + Diphosphate  (cytosol)

102. DTDPglucose 4,6-dehydratase, EC 4.2.1.46
   DTDPglucose → DTDP-4-dehydro-6-deoxy-D-glucose + H2O  (cytosol)
   Genes: SJA_RS16435 [WP_007689455_1] or SJA_RS05245 [WP_013039563_1]

103. DTDP-4-dehydrorhamnose 3,5-epimerase, EC 5.1.3.13
   DTDP-4-dehydro-6-deoxy-D-glucose → DTDP-4-dehydro-6-deoxy-L-mannose  (cytosol)

104. UTP-glucose-1-phosphate uridylyltransferase (irreversible), EC 2.7.7.9
   D-Glucose 1-phosphate + H+ + UTP → Diphosphate + UDPglucose  (cytosol)
   Genes: SJA_RS01200 [WP_013038884_1]

105. Glutamine-fructose-6-phosphate transaminase, EC 2.6.1.16
   D-Fructose 6-phosphate + L-Glutamine → D-Glucosamine 6-phosphate + L-Glutamate  (cytosol)
   Genes: glmS [WP_013040637_1]

106. Phosphoglucosamine mutase, EC 5.4.2.10
   D-Glucosamine 1-phosphate ⇌ D-Glucosamine 6-phosphate  (cytosol)
   Genes: glmM [WP_013040911_1]

107. Glutamate racemase, EC 5.1.1.3
   D-Glutamate ⇌ L-Glutamate  (cytosol)
   Genes: murI [WP_013040043_1]

108. Myo-inositol 1-phosphatase, EC 3.1.3.25
   H2O + 1D-myo-Inositol 1-phosphate → Myo-Inositol + Phosphate  (cytosol)
   Genes: SJA_RS06210 [WP_007684848_1] or SJA_RS07820 [WP_013039987_1]

109. Undecaprenyl-diphosphatase
   H2O + Undecaprenyl diphosphate → H+ + Phosphate + Undecaprenyl phosphate  (cytosol)
   Genes: SJA_RS01185 [WP_013038881_1]

110. Undecaprenol-phosphate galactosephosphotransferase
   2 H+ + Undecaprenyl phosphate + UDPgalactose → UMP + Undecaprenyl diphosphate galactose  (cytosol)

111. Rhamnosyl transferase
   DTDP-L-rhamnose + Undecaprenyl diphosphate galactose → DTDP + H+ + Undecaprenyl diphosphate galactose-rhamnose  (cytosol)

112. Mannosyl transferase
   GDP-D-mannose + Undecaprenyl diphosphate galactose-rhamnose → GDP + H+ + Undecaprenyl diphosphate galactose-rhamnose-mannose  (cytosol)

113. GDP-mannose phyrophosphatase, EC 3.6.1.21
   GDP-D-mannose + H2O → GMP + 2 H+ + D-Mannose 1-phosphate  (cytosol)

114. Mannose-1-phosphate guanylyltransferase (GDP), EC 2.7.7.22
   GDP + H+ + D-Mannose 1-phosphate → GDP-D-mannose + Phosphate  (cytosol)
   Genes: SJA_RS15700 [WP_013041395_1] or SJA_RS14280 [WP_041386589_1]

Subsystem: Cell Envelope Biosynthesis